3-deoxy-D-manno-octulosonate biosynthesis in Bradyrhizobium australiense

Class: Carbohydrate biosynthesis. Proteins placed by automatic annotation (unreviewed entries).

Sub-pathway: 3-deoxy-D-manno-octulosonate from D-ribulose 5-phosphate
Step 2 of 3: 3-deoxy-8-phosphooctulonate synthase (EC 2.5.1.55). Genes: kdsA (HCN58_27295, A0A7Y4LYF5)
  D-arabinose 5-phosphate + phosphoenolpyruvate + H2O = 3-deoxy-alpha-D-manno-2-octulosonate-8-phosphate + phosphate [RHEA:14053]
